External stimuli response > gravity > sensing and signalling > transcription factor (SHR)
Setaria italica, MapMan bin assignment (PLAZA 5.0)

Identifier: 26.3.1.4
Parent bin: External stimuli response > gravity > sensing and signalling

Genes assigned to this bin (2):
- Seita.9G355300
- Seita.2G372300
